guanosine deoxyribonucleotides de novo biosynthesis II in Fistulifera solaris
Subsystem of phaeogem Fistulifera solaris, a genome-scale metabolic model of Fistulifera solaris. It holds 3 reactions and 31 genes.

1. ribonucleoside-diphosphate reductase beta chain (GDPREDUCT-RXN)
   GDP + a reduced thioredoxin -> dGDP + an oxidized thioredoxin + H2O  (cytosol)
   Genes: (FisN_2Lh247 and FisN_2Hh247) or (FisN_31Hh043 and FisN_31Lh043) or (FisN_2Lh595 and FisN_2Hh595) or (FisN_26Lh058 and FisN_26Hh058) or (FisN_1Hh202 and FisN_1Lh202) or (FisN_13Hh302 and FisN_13Lh302)

2. nucleoside-diphosphate kinase (DGDPKIN-RXN)
   ATP + dGDP -> ADP + dGTP  (cytosol)
   Genes: (FisN_38Hh022 and FisN_38Lh022) or (FisN_2Lh595 and FisN_2Hh595) or (FisN_11Lh021 and FisN_11Hh021) or (FisN_1Hh336 and FisN_1Lh336) or (FisN_22Hu103 and FisN_3Lu215) or (FisN_5Lh470 and FisN_5Hh470) or (FisN_9Hh351 and FisN_9Lh351) or (FisN_1Hh202 and FisN_1Lh202) or (FisN_5Hh116 and FisN_5Lh116) or (FisN_6Lh065 and FisN_6Hh065) or (FisN_10Lh023 and FisN_10Hh023) or (FisN_1Hu034)

3. ribonucleoside-diphosphate reductase beta chain (RXN0-748)
   GDP + a reduced NrdH glutaredoxin-like protein -> dGDP + an oxidized NrdH glutaredoxin-like protein + H2O  (cytosol)
   Genes: (FisN_26Lh058 and FisN_26Hh058) or (FisN_2Lh595 and FisN_2Hh595) or (FisN_31Hh043 and FisN_31Lh043) or (FisN_13Hh302 and FisN_13Lh302) or (FisN_1Hh202 and FisN_1Lh202) or (FisN_2Lh247 and FisN_2Hh247)